One subsystem of Paraburkholderia_fungorum_MAG_07_testmultiplegenomes (TheMEMOLab/SalmonMicrobialGenomeAtlas_SMGA), a genome-scale metabolic model of Paraburkholderia fungorum: 17 reactions and 39 genes.
The model file names no subsystems; reactions are grouped by the subsystem or pathway that their identifiers have in BiGG, VMH, KEGG or MetaCyc, so a group may be only a fragment of its pathway.

1. 1 5 phospho D ribosyl ATP diphosphate phospho alpha D ribosyl transferase, EC 2.4.2.17
   ATP + 5-Phospho-alpha-D-ribose 1-diphosphate => H+ + Diphosphate + 1-(5-Phosphoribosyl)-ATP  (cytosol)
   Genes: Paraburkholderia_fungorum_MAG_07__testmultiplegenomes.RAST.CDS.4601 or Paraburkholderia_fungorum_MAG_07__testmultiplegenomes.RAST.CDS.6130

2. Phosphoribosyl ATP pyrophosphohydrolase, EC 3.6.1.31
   H2O + 1-(5-Phosphoribosyl)-ATP => 2 H+ + Diphosphate + 1-(5-Phosphoribosyl)-AMP  (cytosol)
   Genes: Paraburkholderia_fungorum_MAG_07__testmultiplegenomes.RAST.CDS.6139

3. 1 5 phospho D ribosyl AMP 1 6 hydrolase, EC 3.5.4.19
   H2O + 1-(5-Phosphoribosyl)-AMP <=> 1-(5-Phosphoribosyl)-5-[(5-phosphoribosylamino)methylideneamino]imidazole-4-carboxamide  (cytosol)
   Genes: Paraburkholderia_fungorum_MAG_07__testmultiplegenomes.RAST.CDS.6138

4. N 5 Phospho D ribosylformimino 5 amino 1 5 phospho D ribosyl 4 imidazolecarboxamide ketol isomerase, EC 5.3.1.16
   H+ + 1-(5-Phosphoribosyl)-5-[(5-phosphoribosylamino)methylideneamino]imidazole-4-carboxamide <=> 5-[(5-phospho-1-deoxyribulos-1-ylamino)methylideneamino]-1-(5-phosphoribosyl)imidazole-4-carboxamide  (cytosol)
   Genes: Paraburkholderia_fungorum_MAG_07__testmultiplegenomes.RAST.CDS.6136

5. R04558, EC 2.4.2.-, 4.1.3.-, 4.3.2.10
   L-Glutamine + 5-[(5-phospho-1-deoxyribulos-1-ylamino)methylideneamino]-1-(5-phosphoribosyl)imidazole-4-carboxamide => 2 H+ + L-Glutamate + D-erythro-1-(Imidazol-4-yl)glycerol 3-phosphate + 5-Amino-1-(5-Phospho-D-ribosyl)imidazole-4-carboxamide  (cytosol)
   Genes: Paraburkholderia_fungorum_MAG_07__testmultiplegenomes.RAST.CDS.6135 or Paraburkholderia_fungorum_MAG_07__testmultiplegenomes.RAST.CDS.6137

6. D erythro 1 Imidazol 4 ylglycerol 3 phosphate hydro lyase, EC 4.2.1.19
   D-erythro-1-(Imidazol-4-yl)glycerol 3-phosphate => H2O + 3-(Imidazol-4-yl)-2-oxopropyl phosphate  (cytosol)
   Genes: Paraburkholderia_fungorum_MAG_07__testmultiplegenomes.RAST.CDS.6133

7. 5 Amino 2 oxopentanoate 2 oxoglutarate aminotransferase, EC 2.6.1.9
   2-Oxoglutarate + L-Histidinol phosphate <=> L-Glutamate + 3-(Imidazol-4-yl)-2-oxopropyl phosphate  (cytosol)
   Genes: (Paraburkholderia_fungorum_MAG_07__testmultiplegenomes.RAST.CDS.6132 or Paraburkholderia_fungorum_MAG_07__testmultiplegenomes.RAST.CDS.5762) and Paraburkholderia_fungorum_MAG_07__testmultiplegenomes.RAST.CDS.9302

8. N Formyl L glutamate amidohydrolase, EC 3.5.1.68
   H2O + nforglu <=> L-Glutamate + Formate  (cytosol)
   Genes: Paraburkholderia_fungorum_MAG_07__testmultiplegenomes.RAST.CDS.9076

9. N Formimino L glutamate formiminohydrolase, EC 3.5.3.8
   L-Glutamate + Formamide => H2O + N-Formimidoyl-L-glutamate  (cytosol)
   Genes: Paraburkholderia_fungorum_MAG_07__testmultiplegenomes.RAST.CDS.981

10. N Formimino L glutamate iminohydrolase, EC 3.5.3.13
   H2O + N-Formimidoyl-L-glutamate <=> Ammonium + nforglu  (cytosol)
   Genes: Paraburkholderia_fungorum_MAG_07__testmultiplegenomes.RAST.CDS.9075

11. 4 imidazolone 5 propanoate amidohydrolase, EC 3.5.2.7
   H2O + H+ + 4-Imidazolone-5-propanoate => N-Formimidoyl-L-glutamate  (cytosol)
   Genes: Paraburkholderia_fungorum_MAG_07__testmultiplegenomes.RAST.CDS.9074

12. 4 5 Dihydro 4 oxo 5 imidazolepropanoate hydro lyase, EC 4.2.1.49
   H+ + 4-Imidazolone-5-propanoate <=> H2O + Urocanate  (cytosol)
   Genes: Paraburkholderia_fungorum_MAG_07__testmultiplegenomes.RAST.CDS.9072

13. L Histidinol phosphate phosphohydrolase, EC 3.1.3.15
   H2O + L-Histidinol phosphate => Phosphate + L-Histidinol  (cytosol)
   Genes: Paraburkholderia_fungorum_MAG_07__testmultiplegenomes.RAST.CDS.5992

14. L Histidinol NAD plus oxidoreductase, EC 1.1.1.23
   NAD+ + L-Histidinol <=> H+ + NADH + histl_L  (cytosol)
   Genes: Paraburkholderia_fungorum_MAG_07__testmultiplegenomes.RAST.CDS.6131

15. L histidinal NAD plus oxidoreductase, EC 1.1.1.23
   H2O + NAD+ + histl_L => 2 H+ + NADH + L-Histidine  (cytosol)
   Genes: Paraburkholderia_fungorum_MAG_07__testmultiplegenomes.RAST.CDS.6131

16. L histidine ammonia lyase urocanate forming, EC 4.3.1.3
   L-Histidine => Ammonium + Urocanate  (cytosol)
   Genes: Paraburkholderia_fungorum_MAG_07__testmultiplegenomes.RAST.CDS.9070 or Paraburkholderia_fungorum_MAG_07__testmultiplegenomes.RAST.CDS.8627

17. Imidazole acetaldehyde NAD plus oxidoreductase, EC 1.2.1.3
   H2O + NAD+ + Imidazole-4-acetaldehyde => 2 H+ + NADH + Imidazole-4-acetate  (cytosol)
   Genes: Paraburkholderia_fungorum_MAG_07__testmultiplegenomes.RAST.CDS.7196 or Paraburkholderia_fungorum_MAG_07__testmultiplegenomes.RAST.CDS.1364 or Paraburkholderia_fungorum_MAG_07__testmultiplegenomes.RAST.CDS.8483 or Paraburkholderia_fungorum_MAG_07__testmultiplegenomes.RAST.CDS.4059 or Paraburkholderia_fungorum_MAG_07__testmultiplegenomes.RAST.CDS.3570 or Paraburkholderia_fungorum_MAG_07__testmultiplegenomes.RAST.CDS.5143 or Paraburkholderia_fungorum_MAG_07__testmultiplegenomes.RAST.CDS.3997 or Paraburkholderia_fungorum_MAG_07__testmultiplegenomes.RAST.CDS.292 or Paraburkholderia_fungorum_MAG_07__testmultiplegenomes.RAST.CDS.1179 or Paraburkholderia_fungorum_MAG_07__testmultiplegenomes.RAST.CDS.1781 or Paraburkholderia_fungorum_MAG_07__testmultiplegenomes.RAST.CDS.5439 or Paraburkholderia_fungorum_MAG_07__testmultiplegenomes.RAST.CDS.430 or Paraburkholderia_fungorum_MAG_07__testmultiplegenomes.RAST.CDS.605 or Paraburkholderia_fungorum_MAG_07__testmultiplegenomes.RAST.CDS.5255 or Paraburkholderia_fungorum_MAG_07__testmultiplegenomes.RAST.CDS.891 or Paraburkholderia_fungorum_MAG_07__testmultiplegenomes.RAST.CDS.3781 or Paraburkholderia_fungorum_MAG_07__testmultiplegenomes.RAST.CDS.1558 or Paraburkholderia_fungorum_MAG_07__testmultiplegenomes.RAST.CDS.5454 or Paraburkholderia_fungorum_MAG_07__testmultiplegenomes.RAST.CDS.2887

Subsystem: Histidine metabolism